Thiamine diphosphate biosynthesis in Campylobacter showae RM3277

Class: Cofactor biosynthesis. Proteins placed by automatic annotation (unreviewed entries).

Sub-pathway: thiamine phosphate from 4-amino-2-methyl-5-diphosphomethylpyrimidine and 4-methyl-5-(2-phosphoethyl)-thiazole
Step 1 of 1: thiamine phosphate synthase (EC 2.5.1.3). Genes: thiE (CAMSH0001_2263, C6RG00)
  2-[(2R,5Z)-2-carboxy-4-methylthiazol-5(2H)-ylidene]ethyl phosphate + 4-amino-2-methyl-5-(diphosphooxymethyl)pyrimidine + 2 H(+) = thiamine phosphate + CO2 + diphosphate [RHEA:47844]
  4-methyl-5-(2-phosphooxyethyl)-thiazole + 4-amino-2-methyl-5-(diphosphooxymethyl)pyrimidine + H(+) = thiamine phosphate + diphosphate [RHEA:22328]
  2-(2-carboxy-4-methylthiazol-5-yl)ethyl phosphate + 4-amino-2-methyl-5-(diphosphooxymethyl)pyrimidine + 2 H(+) = thiamine phosphate + CO2 + diphosphate [RHEA:47848]

Sub-pathway: thiamine diphosphate from thiamine phosphate
Step 1 of 1: thiamine-phosphate kinase (EC 2.7.4.16). Genes: thiL (CAMSH0001_0601, C6RGE8)
  thiamine phosphate + ATP = thiamine diphosphate + ADP [RHEA:15913]

Not placed at a step:
Member: phosphomethylpyrimidine synthase (EC 4.1.99.17). Genes: thiC (CAMSH0001_2155, C6RH58)
  5-amino-1-(5-phospho-beta-D-ribosyl)imidazole + S-adenosyl-L-methionine = 4-amino-2-methyl-5-(phosphooxymethyl)pyrimidine + CO + 5'-deoxyadenosine + formate + L-methionine + 3 H(+) [RHEA:24840]
Member: thiazole synthase (EC 2.8.1.10). Genes: thiG (CAMSH0001_0026, C6RDJ5)
  [ThiS sulfur-carrier protein]-C-terminal-Gly-aminoethanethioate + 2-iminoacetate + 1-deoxy-D-xylulose 5-phosphate = [ThiS sulfur-carrier protein]-C-terminal Gly-Gly + 2-[(2R,5Z)-2-carboxy-4-methylthiazol-5(2H)-ylidene]ethyl phosphate + 2 H2O + H(+) [RHEA:26297]
Other members. Genes: thiD (CAMSH0001_1223, C6RDR6), thiD (CAMSH0001_2264, C6RG01)
